# Secondary metabolism > terpenoids > carotenoid biosynthesis > carotenes > phytoene desaturase (PDS)

Organism: Allium sativum
Source: MapMan bin assignment (PLAZA 5.0)

Genes assigned to this bin (1):
- Asa4G02105

Identifier: 9.1.6.1.2
Parent bin: Secondary metabolism > terpenoids > carotenoid biosynthesis > carotenes
